L-phenylalanine biosynthesis in Chondrus crispus

Class: Amino-acid biosynthesis. Proteins placed by automatic annotation (unreviewed entries).

Other members. Genes: CHC_T00003465001 (R7QD97)
